Phytyl-PP biosynthesis

Organism: Triticum timopheevii subsp. timopheevii
Source: Plant Reactome R-TTI-1119602; GO: phytyl diphosphate biosynthetic process (GO:0033521)

Inferred computationally, by protein orthology, from the curated rice pathway; names of forms and residue numbers follow that pathway's proteins.

Parent pathway: Secondary metabolism

Steps in order:

Reaction 1: geranylgeranyl diphosphate+NADPH->dihydrogeranylgeranyl-PP+NADP+
geranylgeranyl diphosphate + NADPH -> dihydrogeranylgeranyl-PP + NADP+
Compartment: plastid stroma
Catalysed by: Homologues of geranylgeranyl reductase (LOC_OS02G51080.1), oxidoreductase activity, acting on the CH-CH group of donors, NAD or NADP as acceptor (EC 1.3.1)
Where:
  geranylgeranyl diphosphate = 2-trans,6-trans,10-trans-geranylgeranyl diphosphate
  Homologues of geranylgeranyl reductase (LOC_OS02G51080.1) = any of Tritim_EIv0.3_1230070, Tritim_EIv0.3_1338370
Leads to: step 2

Reaction 2: dihydrogeranylgeranyl-PP+NADPH->tetrahydrogeranylgeranyl-PP+NADP+
NADPH + dihydrogeranylgeranyl-PP -> tetrahydrogeranylgeranyl-PP + NADP+
Compartment: plastid stroma
Catalysed by: Homologues of geranylgeranyl reductase (LOC_OS02G51080.1), oxidoreductase activity, acting on the CH-CH group of donors, NAD or NADP as acceptor (EC 1.3.1)
Leads to: step 3

Reaction 3: tetrahydrogeranylgeranyl-PP+NADPH->phytyl-PP+NADP+
tetrahydrogeranylgeranyl-PP + NADPH -> phytyl-PP + NADP+
Compartment: plastid stroma
Catalysed by: Homologues of geranylgeranyl reductase (LOC_OS02G51080.1), oxidoreductase activity, acting on the CH-CH group of donors, NAD or NADP as acceptor (EC 1.3.1)
Where:
  phytyl-PP = (E)-3,7,11,15-tetramethylhexadec-2-en-1-yl diphosphate

Participating genes (2): Tritim_EIv0.3_1230070, Tritim_EIv0.3_1338370